Pathway: Pathways of neurodegeneration - multiple diseases - Vulpes vulpes (red fox) (part 2 of 2)
KEGG pathway vvp05022
Organism: Vulpes vulpes (red fox) (Eukaryotes > Animals > Mammals > Carnivora)
The steps and any description are KEGG's general ones. This genome's genes are matched to them by orthology.

Genes:
112930992: NADH dehydrogenase [ubiquinone] 1 alpha subcomplex subunit 1 [K03945]
NDUFA2 (112934215): NADH dehydrogenase [ubiquinone] 1 alpha subcomplex subunit 2 [K03946]
NDUFA3 (112909425): NADH dehydrogenase [ubiquinone] 1 alpha subcomplex subunit 3 [K03947]
COXFA4L2 (112922356): NADH dehydrogenase [ubiquinone] 1 alpha subcomplex subunit 4-like 2 isoform X1 [K03948]
COXFA4 (112923930): cytochrome c oxidase subunit NDUFA4 [K03948]
112926594: cytochrome c oxidase subunit NDUFA4 [K03948]
NDUFA5 (112935100): NADH dehydrogenase [ubiquinone] 1 alpha subcomplex subunit 5 [K03949]
112935298: NADH dehydrogenase [ubiquinone] 1 alpha subcomplex subunit 5-like [K03949]
NDUFA6 (112933985): NADH dehydrogenase [ubiquinone] 1 alpha subcomplex subunit 6 [K03950]
NDUFA7 (112909652): NADH dehydrogenase [ubiquinone] 1 alpha subcomplex subunit 7 [K03951]
NDUFA8 (112927842): NADH dehydrogenase [ubiquinone] 1 alpha subcomplex subunit 8 [K03952]
NDUFA9 (112917371): NADH dehydrogenase [ubiquinone] 1 alpha subcomplex subunit 9, mitochondrial [K03953]
NDUFA10 (112908750): NADH dehydrogenase [ubiquinone] 1 alpha subcomplex subunit 10, mitochondrial [K03954]
NDUFAB1 (112908301): acyl carrier protein, mitochondrial [K03955]
NDUFA11 (112911844): NADH dehydrogenase [ubiquinone] 1 alpha subcomplex subunit 11 [K03956]
NDUFB1 (112909583): NADH dehydrogenase [ubiquinone] 1 beta subcomplex subunit 1 [K03957]
112921738: NADH dehydrogenase [ubiquinone] 1 beta subcomplex subunit 1 [K03957]
NDUFB2 (112906994): NADH dehydrogenase [ubiquinone] 1 beta subcomplex subunit 2, mitochondrial [K03958]
NDUFB3 (112922878): NADH dehydrogenase [ubiquinone] 1 beta subcomplex subunit 3 [K03959]
NDUFB4 (112913474): NADH dehydrogenase [ubiquinone] 1 beta subcomplex subunit 4 [K03960]
NDUFB5 (112926224): NADH dehydrogenase [ubiquinone] 1 beta subcomplex subunit 5, mitochondrial [K03961]
NDUFB6 (112927561): NADH dehydrogenase [ubiquinone] 1 beta subcomplex subunit 6 [K03962]
NDUFB7 (112908162): NADH dehydrogenase [ubiquinone] 1 beta subcomplex subunit 7 [K03963]
NDUFB8 (112914900): NADH dehydrogenase [ubiquinone] 1 beta subcomplex subunit 8, mitochondrial [K03964]
NDUFB9 (112915972): NADH dehydrogenase [ubiquinone] 1 beta subcomplex subunit 9 [K03965]
NDUFB10 (112909101): NADH dehydrogenase [ubiquinone] 1 beta subcomplex subunit 10 [K03966]
NDUFC1 (112931904): NADH dehydrogenase [ubiquinone] 1 subunit C1, mitochondrial [K03967]
NDUFC2 (112928610): NADH dehydrogenase [ubiquinone] 1 subunit C2 [K03968]
CHRM1 (112924347): muscarinic acetylcholine receptor M1 [K04129]
CHRM3 (112927380): muscarinic acetylcholine receptor M3 [K04131]
CHRM5 (112919913): muscarinic acetylcholine receptor M5 [K04133]
GPR37 (112928888): prosaposin receptor GPR37 [K04243]
PPP3CA (112908364): serine/threonine-protein phosphatase 2B catalytic subunit alpha isoform isoform X1 [K04348; EC 3.1.3.16]
PPP3CB (112924308): serine/threonine-protein phosphatase 2B catalytic subunit beta isoform isoform X1 [K04348; EC 3.1.3.16]
PPP3CC (112926818): serine/threonine-protein phosphatase 2B catalytic subunit gamma isoform isoform X1 [K04348; EC 3.1.3.16]
BDNF (112935019): brain-derived neurotrophic factor [K04355]
BRAF (112907060): serine/threonine-protein kinase B-raf isoform X1 [K04365; EC 2.7.11.1]
RAF1 (112933694): RAF proto-oncogene serine/threonine-protein kinase isoform X1 [K04366; EC 2.7.11.1]
MAP2K2 (112935545): dual specificity mitogen-activated protein kinase kinase 2 [K04369; EC 2.7.12.2]
MAPK1 (112907501): mitogen-activated protein kinase 1 [K04371; EC 2.7.11.24]
MAPK3 (112929340): mitogen-activated protein kinase 3 [K04371; EC 2.7.11.24]
ATF4 (112934037): cyclic AMP-dependent transcription factor ATF-4 [K04374]
MAPT (112920687): microtubule-associated protein tau isoform X1 [K04380]
IL1A (112916648): interleukin 1 alpha [K04383]
AXIN2 (112920730): axin-2 isoform X1 [K04385]
FASLG (112921762): tumor necrosis factor ligand superfamily member 6 [K04389]
FAS (112931965): tumor necrosis factor receptor superfamily member 6 [K04390]
RAC1 (112910012): ras-related C3 botulinum toxin substrate 1 [K04392]
CASP7 (112916200): caspase-7 isoform X1 [K04397; EC 3.4.22.60]
CASP8 (112922873): caspase-8 [K04398; EC 3.4.22.61]
CASP9 (112929772): caspase-9 isoform X1 [K04399; EC 3.4.22.62]
MAP3K10 (112928296): mitogen-activated protein kinase kinase kinase 10 [K04418; EC 2.7.11.25]
MAP3K5 (112919386): mitogen-activated protein kinase kinase kinase 5 [K04426; EC 2.7.11.25]
MAP2K7 (112909663): dual specificity mitogen-activated protein kinase kinase 7 isoform X1 [K04431; EC 2.7.12.2]
MAP2K3 (112924977): dual specificity mitogen-activated protein kinase kinase 3 [K04432; EC 2.7.12.2]
MAP2K6 (112920749): dual specificity mitogen-activated protein kinase kinase 6 isoform X1 [K04433; EC 2.7.12.2]
MAPK9 (112911881): mitogen-activated protein kinase 9 isoform X1 [K04440; EC 2.7.11.24]
MAPK8 (112913098): mitogen-activated protein kinase 8 isoform X1 [K04440; EC 2.7.11.24]
MAPK10 (112919676): mitogen-activated protein kinase 10 isoform X1 [K04440; EC 2.7.11.24]
MAPK14 (112913931): mitogen-activated protein kinase 14 isoform X1 [K04441; EC 2.7.11.24]
MAPK13 (112913932): mitogen-activated protein kinase 13 isoform X1 [K04441; EC 2.7.11.24]
MAPK12 (112935862): mitogen-activated protein kinase 12 [K04441; EC 2.7.11.24]
MAPK11 (112935863): mitogen-activated protein kinase 11 [K04441; EC 2.7.11.24]
DDIT3 (112922347): DNA damage-inducible transcript 3 protein [K04452]
PSEN1 (112927245): presenilin-1 isoform X1 [K04505; EC 3.4.23.-]
CAMK2B (112911701): calcium/calmodulin-dependent protein kinase type II subunit beta [K04515; EC 2.7.11.17]
CAMK2G (112924513): calcium/calmodulin-dependent protein kinase type II subunit gamma isoform X1 [K04515; EC 2.7.11.17]
CAMK2A (112927337): calcium/calmodulin-dependent protein kinase type II subunit alpha isoform X1 [K04515; EC 2.7.11.17]
CAMK2D (112931026): calcium/calmodulin-dependent protein kinase type II subunit delta isoform X1 [K04515; EC 2.7.11.17]
IL1B (112916797): interleukin-1 beta [K04519]
APP (112917675): amyloid beta A4 protein [K04520]
PSEN2 (112923553): presenilin 2 [K04522; EC 3.4.23.-]
SNCA (112919643): alpha-synuclein [K04528]
HTT (112922672): huntingtin [K04533]
UBE2L3 (112907445): ubiquitin-conjugating enzyme E2 L3 isoform X1 [K04552; EC 2.3.2.23]
UBE2L6 (112930581): ubiquitin/ISG15-conjugating enzyme E2 L6 [K04553; EC 2.3.2.23]
UBE2J2 (112926145): ubiquitin-conjugating enzyme E2 J2 [K04554; EC 2.3.2.23]
UBE2G2 (112909535): ubiquitin-conjugating enzyme E2 G2 [K04555; EC 2.3.2.23]
PRKN (112932949): E3 ubiquitin-protein ligase parkin [K04556; EC 2.3.2.31]
SEPTIN5 (112907440): septin-5 [K04557]
SNCAIP (112910205): synphilin-1 isoform X1 [K04558]
HIP1 (112935736): huntingtin interacting protein 1 [K04559]
STX1A (112935702): syntaxin-1A [K04560]
SOD1 (112909262): superoxide dismutase [Cu-Zn] [K04565; EC 1.15.1.1]
CCS (112924207): copper chaperone for superoxide dismutase [K04569]
BCL2L1 (112909902): bcl-2-like protein 1 [K04570]
NEFL (112926803): neurofilament light polypeptide [K04572]
NEFM (112926804): neurofilament medium polypeptide (neurofilament 3) [K04573]
NEFH (112909834): neurofilament heavy polypeptide [K04574]
ALS2 (112922867): alsin isoform X1 [K04575]
GRM1 (112919501): metabotropic glutamate receptor 1 isoform X1 [K04603]
GRM5 (112932312): LOW QUALITY PROTEIN: metabotropic glutamate receptor 5 [K04604]
112922087: guanine nucleotide-binding protein G(q) subunit alpha [K04634]
IFT57 (112913412): intraflagellar transport protein 57 [K04638]
HAP1 (112910759): huntingtin-associated protein 1 [K04647]
DCTN1 (112916720): dynactin subunit 1 isoform X1 [K04648]
BID (112917438): BH3-interacting domain death agonist isoform X1 [K04726]
RELA (112924254): transcription factor p65 isoform X1 [K04735]
112925944: caspase 12 [K04741; EC 3.4.22.-]
CHRNA7 (112910145): neuronal acetylcholine receptor subunit alpha-7 isoform X1 [K04809]
CACNA1B (112911427): voltage-dependent N-type calcium channel subunit alpha-1B [K04849]
CACNA1C (112917426): voltage-dependent L-type calcium channel subunit alpha-1C isoform X1 [K04850]
CACNA1D (112910069): voltage-dependent L-type calcium channel subunit alpha-1D isoform X1 [K04851]
CACNA1F (112907237): voltage-dependent L-type calcium channel subunit alpha-1F isoform X1 [K04853]
CACNA1S (112934538): voltage-dependent L-type calcium channel subunit alpha-1S [K04857]
ITPR1 (112913302): inositol 1,4,5-trisphosphate receptor type 1 [K04958]
ITPR2 (112917203): inositol 1,4,5-trisphosphate receptor type 2 [K04959]
ITPR3 (112913900): inositol 1,4,5-trisphosphate receptor type 3 isoform X1 [K04960]
RYR1 (112928307): LOW QUALITY PROTEIN: ryanodine receptor 1 [K04961]
RYR2 (112927407): ryanodine receptor 2 [K04962]
RYR3 (112919843): ryanodine receptor 3 [K04963]
TRPC3 (112933630): transient receptor potential cation channel subfamily C member 3 [K04966]
SLC6A3 (112935444): sodium-dependent dopamine transporter [K05036]
TNFRSF1B (112929758): tumor necrosis factor receptor superfamily member 1B [K05141]
GRIA1 (112927052): glutamate receptor 1 [K05197]
GRIA2 (112926917): glutamate receptor 2 isoform X1 [K05198]
GRIA3 (112934436): glutamate receptor 3 isoform X1 [K05199]
GRIA4 (112925947): glutamate receptor 4 isoform X1 [K05200]
GRIN1 (112911422): glutamate receptor ionotropic, NMDA 1 isoform X1 [K05208]
GRIN2A (112923309): glutamate receptor ionotropic, NMDA 2A [K05209]
GRIN2B (112917264): glutamate receptor ionotropic, NMDA 2B [K05210]
GRIN2C (112920657): glutamate receptor ionotropic, NMDA 2C [K05211]
GRIN2D (112931519): glutamate receptor ionotropic, NMDA 2D [K05212]
IL6 (112915865): interleukin-6 [K05405]
TBK1 (112922304): serine/threonine-protein kinase TBK1 isoform X1 [K05410; EC 2.7.11.10]
CSF1 (112918277): macrophage colony-stimulating factor 1 isoform X1 [K05453]
UCHL1 (112919659): ubiquitin carboxyl-terminal hydrolase isozyme L1 [K05611; EC 3.4.19.12]
112924918: ubiquitin carboxyl-terminal hydrolase isozyme L1 [K05611; EC 3.4.19.12]
PRNP (112930073): major prion protein [K05634]
PARK7 (112924680): protein/nucleic acid deglycase DJ-1 [K05687; EC 3.5.1.124]
PINK1 (112929829): serine/threonine-protein kinase PINK1, mitochondrial [K05688; EC 2.7.11.1]
ATP2A3 (112911398): sarcoplasmic/endoplasmic reticulum calcium ATPase 3 isoform X1 [K05853; EC 7.2.2.10]
ATP2A1 (112929189): sarcoplasmic/endoplasmic reticulum calcium ATPase 1 isoform X1 [K05853; EC 7.2.2.10]
ATP2A2 (112935193): sarcoplasmic/endoplasmic reticulum calcium ATPase 2 [K05853; EC 7.2.2.10]
PLCB2 (112919942): 1-phosphatidylinositol 4,5-bisphosphate phosphodiesterase beta-2 isoform X1 [K05858; EC 3.1.4.11]
PLCB3 (112924037): 1-phosphatidylinositol 4,5-bisphosphate phosphodiesterase beta-3 [K05858; EC 3.1.4.11]
PLCB4 (112930053): 1-phosphatidylinositol 4,5-bisphosphate phosphodiesterase beta-4 isoform X1 [K05858; EC 3.1.4.11]
PLCB1 (112930054): 1-phosphatidylinositol 4,5-bisphosphate phosphodiesterase beta-1 isoform X1 [K05858; EC 3.1.4.11]
VDAC1 (112917061): voltage-dependent anion-selective channel protein 1 isoform X1 [K05862]
SLC25A6 (112908953): ADP/ATP translocase 3 [K05863]
SLC25A5 (112910590): ADP/ATP translocase 2 [K05863]
SLC25A31 (112931611): ADP/ATP translocase 4 [K05863]
SLC25A4 (112934741): ADP/ATP translocase 1 [K05863]
PPID (112926921): peptidyl-prolyl cis-trans isomerase D [K05864; EC 5.2.1.8]
MFN2 (112929755): mitofusin-2 [K06030; EC 3.6.5.-]
PPP3R2 (112930770): calcineurin subunit B type 2 [K06268]
PPP3R1 (112934379): calcineurin subunit B type 1 [K06268]
PSMD9 (112935183): 26S proteasome non-ATPase regulatory subunit 9 [K06693]
MTOR (112929738): serine/threonine-protein kinase mTOR [K07203; EC 2.7.11.1]
TUBAL3 (112907429): tubulin alpha chain-like 3 [K07374]
112907504: tubulin alpha-3 chain-like [K07374]
112907570: tubulin alpha-3 chain [K07374]
112911068: tubulin alpha chain [K07374]
112916319: LOW QUALITY PROTEIN: spliceosome-associated protein 49-like [K07374]
TUBA8 (112917444): tubulin alpha-8 chain [K07374]
112921105: tubulin alpha-1C chain-like isoform X1 [K07374]
TUBA1C (112921106): tubulin alpha-1C chain [K07374]
112922521: tubulin alpha-1B chain [K07374]
112922524: tubulin alpha-4A chain [K07374]
112934546: tubulin alpha-8 chain [K07374]
TUBB2B (112907400): tubulin beta-2A chain-like [K07375]
TUBB2A (112907410): tubulin beta chain-like [K07375]
TUBB4B (112911411): tubulin beta-4B chain isoform X1 [K07375]
TUBB4A (112911823): LOW QUALITY PROTEIN: tubulin beta-4A chain [K07375]
TUBB (112913571): tubulin beta chain [K07375]
TUBB3 (112924650): tubulin beta-3 chain [K07375]
TUBB6 (112925302): tubulin beta-6 chain [K07375]
TUBB1 (112932261): tubulin beta-1 chain [K07375]
PRPH (112921244): peripherin [K07607]
KRAS (112917213): GTPase KRas isoform X1 [K07827]
NRAS (112916766): GTPase NRas [K07828]
RAB1A (112934386): ras-related protein Rab-1A [K07874]
RAB5A (112925603): ras-related protein Rab-5A [K07887]
RAB8A (112913135): ras-related protein Rab-8A [K07901]
RAB39B (112933113): Ras-related protein Rab-39B [K07925]
NOX1 (112925664): NADPH oxidase 1 [K08008]
ULK2 (112925011): serine/threonine-protein kinase ULK2 [K08269; EC 2.7.11.1]
ATG13 (112924086): autophagy-related protein 13 [K08331]
PIK3R4 (112932501): phosphoinositide 3-kinase regulatory subunit 4 [K08333; EC 2.7.11.1]
BECN1 (112910763): beclin [K08334]
BECN2 (112923422): beclin [K08334]
HTRA2 (112916707): serine protease HTRA2, mitochondrial [K08669; EC 3.4.21.108]
HSD17B10 (112911953): 3-hydroxyacyl-CoA dehydrogenase type-2 [K08683; EC 1.1.1.35, 1.1.1.178]
CYCS (112915706): cytochrome c [K08738]
112916549: LOW QUALITY PROTEIN: cytochrome c, testis-specific-like [K08738]
UBB (112924926): polyubiquitin-B [K08770]
LRRK2 (112921054): leucine-rich repeat serine/threonine-protein kinase 2 isoform X1 [K08844; EC 2.7.11.1]
ARAF (112907269): serine/threonine-protein kinase A-Raf isoform X1 [K08845; EC 2.7.11.1]
ERN1 (112920645): serine/threonine-protein kinase/endoribonuclease IRE1 [K08852; EC 2.7.11.1, 3.1.26.-]
EIF2AK3 (112916653): eukaryotic translation initiation factor 2-alpha kinase 3 [K08860; EC 2.7.11.1]
CSNK1A1 (112927455): casein kinase I isoform X1 [K08957; EC 2.7.11.1]
112908688: casein kinase I isoform X1 [K08960; EC 2.7.11.1]
XBP1 (112906911): LOW QUALITY PROTEIN: X-box-binding protein 1 [K09027]
ATF6 (112914298): cyclic AMP-dependent transcription factor ATF-6 alpha [K09054]
TRAP1 (112923262): heat shock protein 75 kDa, mitochondrial [K09488]
HSPA5 (112927875): endoplasmic reticulum chaperone BiP [K09490; EC 5.6.1.10]
PPIF (112924865): peptidyl-prolyl cis-trans isomerase F, mitochondrial [K09565; EC 5.2.1.8]
KIF5B (112921588): kinesin-1 heavy chain [K10396; EC 5.6.1.3]
KIF5A (112922341): kinesin heavy chain isoform X1 [K10396; EC 5.6.1.3]
KIF5C (112926866): kinesin heavy chain [K10396; EC 5.6.1.3]
KLC4 (112914003): kinesin light chain 4 [K10407]
KLC2 (112924226): kinesin light chain 2 [K10407]
KLC1 (112930295): kinesin light chain 1 isoform X1 [K10407]
KLC3 (112931259): kinesin light chain 3 isoform X1 [K10407]
DNAH12 (112908593): dynein heavy chain 12, axonemal [K10408]
DNAH5 (112909313): dynein heavy chain 5, axonemal [K10408]
DNAH1 (112910532): dynein heavy chain 1, axonemal isoform X1 [K10408]
DNAH8 (112914208): dynein heavy chain 8, axonemal [K10408]
DNAH11 (112915812): LOW QUALITY PROTEIN: dynein heavy chain 11, axonemal [K10408]
DNAH6 (112916688): dynein heavy chain 6, axonemal [K10408]
DNAH17 (112920857): LOW QUALITY PROTEIN: dynein heavy chain 17, axonemal [K10408]
DNAH7 (112922812): dynein heavy chain 7, axonemal [K10408]
DNAH3 (112923392): dynein heavy chain 3, axonemal [K10408]
DNAH14 (112923438): LOW QUALITY PROTEIN: dynein heavy chain 14, axonemal [K10408]
DNAH2 (112924856): dynein heavy chain 2, axonemal isoform X1 [K10408]
DNAH9 (112924905): dynein heavy chain 9, axonemal [K10408]
DNAH10 (112933821): dynein heavy chain 10, axonemal [K10408]
DNAI1 (112927537): dynein intermediate chain 1, axonemal [K10409]
DNALI1 (112914663): axonemal dynein light intermediate polypeptide 1 [K10410]
DNAL1 (112927254): dynein light chain 1, axonemal [K10411]
DNAL4 (112908703): dynein light chain 4, axonemal [K10412]
DCTN2 (112922343): dynactin subunit 2 isoform X1 [K10424]
DCTN3 (112927533): dynactin subunit 3 [K10425]
DCTN4 (112927192): dynactin subunit 4 isoform X1 [K10426]
DCTN5 (112908292): dynactin subunit 5 [K10427]
DCTN6 (112916098): dynactin subunit 6 [K10428]
MAP1LC3C (112923423): microtubule-associated protein 1 light chain [K10435]
MAP1LC3B (112924610): microtubule-associated protein 1 light chain [K10435]
MAP1LC3A (112928155): microtubule-associated protein 1 light chain [K10435]
UBE2G1 (112924762): ubiquitin-conjugating enzyme E2 G1 [K10575; EC 2.3.2.23]
UBE2J1 (112908420): ubiquitin-conjugating enzyme E2 J1 [K10578; EC 2.3.2.23]
UBA7 (112911352): ubiquitin-like modifier-activating enzyme 7 [K10698; EC 6.2.1.45]
VAPB (112932164): vesicle-associated membrane protein-associated protein B [K10707]
DNAI2 (112920653): dynein intermediate chain 2, axonemal [K11143]
NDUFB11 (112907284): NADH dehydrogenase [ubiquinone] 1 beta subcomplex subunit 11, mitochondrial [K11351]
NDUFA12 (112930692): NADH dehydrogenase [ubiquinone] 1 alpha subcomplex subunit 12 [K11352]
NDUFA13 (112912796): NADH dehydrogenase [ubiquinone] 1 alpha subcomplex subunit 13 [K11353]
TOMM40L (112910070): mitochondrial import receptor subunit TOM40 [K11518]
TOMM40 (112931292): mitochondrial import receptor subunit TOM40 [K11518]
DERL1 (112915958): Derlin-1 [K11519]
CDK5R1 (112918004): cyclin-dependent kinase 5 activator 1 [K11716]
DLG4 (112924816): discs large protein 4 [K11828]
ATXN3 (112909589): ataxin-3 isoform X1 [K11863; EC 3.4.22.-]
PTGS2 (112921830): prostaglandin G/H synthase 2 [K11987; EC 1.14.99.1]
CHMP2B (112910195): charged multivesicular body protein 2b [K12192]
TANK (112916469): TRAF family member-associated NF-kappa-B activator [K12650]
FUS (112929268): RNA-binding protein FUS [K13098]
NOS1 (112932933): nitric oxide synthase, brain [K13240; EC 1.14.13.39]
NOS2 (112933146): nitric oxide synthase, inducible isoform X1 [K13241; EC 1.14.13.39]
VCP (112930866): transitional endoplasmic reticulum ATPase isoform X1 [K13525]
BAK1 (112913897): bcl-2 homologous antagonist/killer isoform X1 [K14021]
SQSTM1 (112932446): sequestosome-1 [K14381]
VDAC2 (112927770): voltage-dependent anion-selective channel protein 2 [K15040]
VDAC3 (112916160): voltage-dependent anion-selective channel protein 3 isoform X1 [K15041]
112929965: LOW QUALITY PROTEIN: voltage-dependent anion-selective channel protein 3-like [K15041]
PDYN (112930114): proenkephalin-B [K15840]
ACTR1B (112915185): beta-centractin [K16575]
ACTR1A (112915472): alpha-centractin [K16575]
ACTR10 (112921387): actin-related protein 10 [K16576]
RB1CC1 (112929322): RB1-inducible coiled-coil protein 1 isoform X1 [K17589]
ZFYVE1 (112927242): zinc finger FYVE domain-containing protein 1 [K17603]
ATG14 (112921403): beclin 1-associated autophagy-related key regulator [K17889]
ATG2A (112924294): autophagy-related protein 2 [K17906]
ATG2B (112930221): autophagy-related protein 2 [K17906]
WIPI1 (112920739): autophagy-related protein 18 [K17908]
WIPI2 (112929323): autophagy-related protein 18 [K17908]
AMBRA1 (112924090): activating molecule in BECN1-regulated autophagy protein 1 [K17985]
SPG11 (112920022): spatacsin [K19026]
PRKCB (112908300): protein kinase C beta type isoform X1 [K19662; EC 2.7.11.13]
PRKCG (112909321): protein kinase C gamma type isoform X1 [K19663; EC 2.7.11.13]
AGER (112913637): receptor for advanced glycosylation end products [K19722]
ATG101 (112921158): autophagy-related protein 101 [K19730]
OPTN (112933320): optineurin [K19946]
SIGMAR1 (112927531): sigma non-opioid intracellular receptor [K20719]
MCU (112924193): calcium uniporter protein, mitochondrial isoform X1 [K20858]
NRBF2 (112931057): nuclear receptor-binding factor 2 [K21246]
MFN1 (112926220): mitofusin-1 [K21356; EC 3.6.5.-]
ULK1 (112911606): serine/threonine-protein kinase ULK1 [K21357; EC 2.7.11.1]
CYBB (112929967): NADPH oxidase 2 [K21421; EC 1.-.-.-]
NOX4 (112932321): NADPH oxidase 4 [K21423; EC 1.6.3.-]
FIG4 (112925167): phosphatidylinositol 3,5-bisphosphate 5-phosphatase [K22913; EC 3.1.3.-]
TARDBP (112929737): TAR DNA-binding protein 43 [K23600]
C9orf72 (112927568): guanine nucleotide exchange protein C9orf72 [K23609]
WDR41 (112919740): WD repeat-containing protein 41 [K23610]
SMCR8 (112924951): guanine nucleotide exchange protein SMCR8 [K23611]
ATXN1 (112920526): ataxin-1 [K23616]
ATXN1L (112929488): ataxin-1 [K23616]
ATXN2L (112929338): ataxin-2 [K23625]
ATXN2 (112935173): ataxin-2 [K23625]
SPTBN2 (112924201): spectrin beta, non-erythrocytic 2 [K23932]
